# HERPUD2
Organism: Homo sapiens
Evidence: text mining, prediction, high-throughput screens or automatic expansion of pathway diagrams; not curated as such by hand
Identifier: Q9BSE4
Protein name: Homocysteine-responsive endoplasmic reticulum-resident ubiquitin-like domain member 2 protein

Text-mined or predicted regulation:
- Transcription factors without a cited paper, each regulates transcription of HERPUD2: CEBPA, E2F1, E2F4, EGR1, ESR1, ETS1, FOS, FOXA1, FOXP1, GATA3, HIF1A, HNF4A, MITF, SOX2, STAT1, TFAP2C, TP53 [PAZAR, DoRothEA confidence D]; CTCF [ARACNe-GTEx, PAZAR, DoRothEA confidence D]